EMBL GEMs Trichococcus palustris: Inorganic Ion Transport and Metabolism
Organism: Trichococcus palustris
21 reactions and 16 genes.
The model file names no subsystems; reactions are grouped by the subsystem or pathway that their identifiers have in BiGG, VMH, KEGG or MetaCyc, so a group may be only a fragment of its pathway.

- Arsenate + 2 Reduced glutathione → Arsenite + Oxidized glutathione + H2O in the cytosol. Arsenate reductase (EC 1.20.4.1), no gene assigned.
- Cadmium [periplasm] → Cadmium [cytosol]. Cadmium (+2) transport in via permease (no H+), encoded by WP_087030596.1.
- H+ [cytosol] + 2 Chloride [periplasm] → 2 Chloride [cytosol] + H+ [periplasm]. Chloride transport out via proton antiport (2:1) (periplasm), encoded by WP_087034008.1 or WP_087034159.1.
- 4 Cu+ + 4 H+ + O2 → 4 Cu2+ + 2 H2O in the periplasm. Cuprous Oxidase (Cu+1) (EC 1.16.3), encoded by WP_087034199.1.
- Cu2+ [periplasm] → Cu2+ [cytosol]. Copper transport in via permease (no H+), encoded by WP_087030596.1.
- ATP [cytosol] + H2O [cytosol] + Fe2+ [periplasm] → ADP [cytosol] + Fe2+ [cytosol] + H+ [cytosol] + Phosphate [cytosol]. Iron (II) transport via ABC system (periplasm), encoded by WP_087031324.1 or WP_087031821.1.
- Fe2+ [periplasm] → Fe2+ [cytosol]. Iron (+2) transport in via permease (no H+), encoded by WP_087030596.1.
- 4 Fe2+ + 4 H+ + O2 → 4 Fe3+ + 2 H2O in the periplasm. Ferroxidase (EC 1.16.3.1), encoded by WP_087034199.1.
- ATP [cytosol] + H2O [cytosol] + Potassium [periplasm] → ADP [cytosol] + H+ [cytosol] + Potassium [cytosol] + Phosphate [cytosol]. Potassium ABC transporter (periplasm) (EC 3.6.3.12), encoded by WP_087033963.1 and WP_087033964.1 and WP_087033965.1.
- H+ [periplasm] + Potassium [periplasm] → H+ [cytosol] + Potassium [cytosol]. Potassium transport in via proton symport (periplasm), encoded by WP_087034101.1.
- ATP [cytosol] + H2O [cytosol] + Magnesium [periplasm] → ADP [cytosol] + H+ [cytosol] + Magnesium [cytosol] + Phosphate [cytosol]. Magnesium (Mg+2) ABC transporter (ubtake, periplasm) (EC 3.6.3.2), encoded by WP_087029883.1 or WP_087033014.1 or WP_087033829.1 or WP_087033917.1.
- Mn2+ [periplasm] → Mn2+ [cytosol]. Manganese transport in via permease (no H+), encoded by WP_087030596.1.
- Ammonium [periplasm] ⇌ Ammonium [cytosol]. Ammonia reversible transport (periplasm), spontaneous (no gene).
- O2 [periplasm] ⇌ O2 [cytosol]. O2 transport via diffusion (periplasm), spontaneous (no gene).
- H+ [periplasm] + Phosphate [periplasm] ⇌ H+ [cytosol] + Phosphate [cytosol]. Phosphate reversible transport via symport (periplasm), encoded by WP_087033434.1.
- ATP [cytosol] + H2O [cytosol] + Sulfate [periplasm] → ADP [cytosol] + H+ [cytosol] + Phosphate [cytosol] + Sulfate [cytosol]. Sulfate transport via ABC system (periplasm) (EC 3.6.3.25), no gene assigned.
- Zinc [periplasm] → Zinc [cytosol]. Zinc transport in via permease (no H+), encoded by WP_087030596.1.
- ATP [cytosol] + Co2+ [cytosol] + H2O [cytosol] → ADP [cytosol] + H+ [cytosol] + Phosphate [cytosol] + Co2+ [periplasm]. Cobalt (Co+2) ABC transporter (periplasm), encoded by WP_087034144.1.
- Co2+ [periplasm] → Co2+ [cytosol]. Cobalt transport in via permease (no H+), encoded by WP_087030596.1.
- ATP [cytosol] + H2O [cytosol] + Nickel [cytosol] → ADP [cytosol] + H+ [cytosol] + Phosphate [cytosol] + Nickel [periplasm]. Nickle (Ni+2) ABC transporter (periplasm) (EC 3.6.3.24), no gene assigned.
- ATP [cytosol] + H2O [cytosol] + Nickel [periplasm] → ADP [cytosol] + H+ [cytosol] + Nickel [cytosol] + Phosphate [cytosol]. Nickel transport via ABC system (uptake, periplasm) (EC 3.6.3.24), encoded by WP_087033014.1 or WP_087033917.1.